EMBL GEMs Arthrobacter nitrophenolicus SJCon: Pyruvate metabolism
Organism: Arthrobacter nitrophenolicus SJCon
9 reactions and 10 genes.
The model file names no subsystems; reactions are grouped by the subsystem or pathway that their identifiers have in BiGG, VMH, KEGG or MetaCyc, so a group may be only a fragment of its pathway.

- Acetate + ATP ⇌ Acetyl phosphate + ADP in the cytosol. Acetate kinase (EC 2.7.2.15), encoded by WP_009356626.1.
- Acetate + ATP + Coenzyme A → Acetyl-CoA + AMP + Diphosphate in the cytosol. Acetyl-CoA synthetase (EC 6.2.1.1), encoded by WP_009359240.1.
- Acetol + H+ + Nicotinamide adenine dinucleotide phosphate - reduced → (S)-Propane-1,2-diol + Nicotinamide adenine dinucleotide phosphate in the cytosol. Aldose reductase (acetol), no gene assigned.
- Flavin adenine dinucleotide oxidized + L-Malate → Flavin adenine dinucleotide reduced + Oxaloacetate in the cytosol. (S)-Malate:(acceptor) oxidoreductase (EC 1.1.5.4), encoded by WP_009356530.1.
- H+ + Oxaloacetate → CO2 + Pyruvate in the cytosol. Oxaloacetate decarboxylase (EC 4.1.1.3), encoded by WP_009356956.1.
- Coenzyme A + H+ + Pyruvate + Flavodoxin (oxidized) - obsolete → Acetyl-CoA + CO2 + Flavodoxin (reduced) - obsolete in the cytosol. Pyruvate flavodoxin oxidoreductase (EC 1.2.7.-, 1.2.7.1), encoded by WP_009357606.1 and WP_009358589.1.
- H+ + Pyruvate → Acetaldehyde + CO2 in the cytosol. Pyruvate decarboxylase (EC 4.1.1.1), encoded by WP_009359455.1.
- Acetaldehyde + H+ + Nicotinamide adenine dinucleotide - reduced → Ethanol + Nicotinamide adenine dinucleotide in the cytosol. Alcohol dehydrogenase  reverse rxn  acetaldehyde   ethanol (EC 1.1.1.71), encoded by WP_009359245.1 or WP_009359503.1.
- Ethanol + Nicotinamide adenine dinucleotide ⇌ Acetaldehyde + H+ + Nicotinamide adenine dinucleotide - reduced in the cytosol. Alcohol dehydrogenase (ethanol) (EC 1.1.1.71), encoded by WP_009358126.1 or WP_009359245.1 or WP_009359503.1.

Genes: WP_009356626.1, WP_009359240.1, WP_009359245.1, WP_009359503.1, WP_009358126.1, WP_009356530.1, WP_009356956.1, WP_009357606.1, WP_009358589.1, WP_009359455.1